Organism: Actinidia chinensis
Source: MapMan bin assignment (PLAZA 5.0)

Genes assigned to this bin (3):
- Actinidia27570
- Actinidia28224
- Actinidia25695

MapMan bin: Protein translocation > peroxisome > importomer translocation system > receptor polyubiquitination system > component Pex10
Identifier: 23.4.1.4.2
Parent bin: Protein translocation > peroxisome > importomer translocation system > receptor polyubiquitination system
